LPS core biosynthesis in Yoonia maritima

Class: Bacterial outer membrane biogenesis. Proteins placed by automatic annotation (unreviewed entries).

Member: lipid IVA 3-deoxy-D-manno-octulosonic acid transferase (EC 2.4.99.12). Genes: CLV80_11022 (A0A2T0VVX4), CLV80_107181 (A0A2T0VXX6), CLV80_107182 (A0A2T0VXZ6)
  lipid IVA (E. coli) + CMP-3-deoxy-beta-D-manno-octulosonate = alpha-Kdo-(2->6)-lipid IVA (E. coli) + CMP + H(+) [RHEA:28066]
